L-arginine biosynthesis in Nitrosomonas oligotropha

Class: Amino-acid biosynthesis. Proteins placed by automatic annotation (unreviewed entries).

Sub-pathway: N(2)-acetyl-L-ornithine from L-glutamate
Step 1 of 4: amino-acid N-acetyltransferase (EC 2.3.1.1). Genes: argA (SAMN05216333_108125, A0A1H8P2F1)
  L-glutamate + acetyl-CoA = N-acetyl-L-glutamate + CoA + H(+) [RHEA:24292]
Step 1 of 4: amino-acid N-acetyltransferase (EC 2.3.1.1); glutamate N-acetyltransferase (EC 2.3.1.35). Genes: argJ (SAMN05216333_10878, A0A1H8NYC4)
  L-glutamate + acetyl-CoA = N-acetyl-L-glutamate + CoA + H(+) [RHEA:24292]
  N(2)-acetyl-L-ornithine + L-glutamate = N-acetyl-L-glutamate + L-ornithine [RHEA:15349]
Step 2 of 4: acetylglutamate kinase (EC 2.7.2.8). Genes: argB (SAMN05216333_10866, A0A1H8NW54)
  N-acetyl-L-glutamate + ATP = N-acetyl-L-glutamyl 5-phosphate + ADP [RHEA:14629]
Step 3 of 4: N-acetyl-gamma-glutamyl-phosphate reductase (EC 1.2.1.38). Genes: argC (SAMN05216333_10681, A0A1H8MZ21)
  N-acetyl-L-glutamate 5-semialdehyde + phosphate + NADP(+) = N-acetyl-L-glutamyl 5-phosphate + NADPH + H(+) [RHEA:21588]
Step 4 of 4: acetylornithine transaminase (EC 2.6.1.11). Genes: argD (SAMN05216333_10744, A0A1H8NB93)
  N(2)-acetyl-L-ornithine + 2-oxoglutarate = N-acetyl-L-glutamate 5-semialdehyde + L-glutamate [RHEA:18049]

Sub-pathway: carbamoyl phosphate from bicarbonate
Step 1 of 1: carbamoyl-phosphate synthase (glutamine-hydrolyzing) (EC 6.3.5.5). Genes: carA (SAMN05216333_103133, A0A1H8LC34)
  hydrogencarbonate + L-glutamine + 2 ATP + H2O = carbamoyl phosphate + L-glutamate + 2 ADP + phosphate + 2 H(+) [RHEA:18633]
  L-glutamine + H2O = L-glutamate + NH4(+) [RHEA:15889]
Step 1 of 1: carbamoyl-phosphate synthase (glutamine-hydrolyzing) (EC 6.3.5.5); carbamoyl-phosphate synthase (ammonia) (EC 6.3.4.16). Genes: carB (SAMN05216333_103132, A0A1H8LBS5)
  hydrogencarbonate + L-glutamine + 2 ATP + H2O = carbamoyl phosphate + L-glutamate + 2 ADP + phosphate + 2 H(+) [RHEA:18633]
  hydrogencarbonate + NH4(+) + 2 ATP = carbamoyl phosphate + 2 ADP + phosphate + 2 H(+) [RHEA:18029]

Sub-pathway: L-arginine from L-ornithine and carbamoyl phosphate
Step 1 of 3: ornithine carbamoyltransferase (EC 2.1.3.3). Genes: SAMN05216333_10745 (A0A1H8NBD2)
  carbamoyl phosphate + L-ornithine = L-citrulline + phosphate + H(+) [RHEA:19513]
Step 2 of 3: argininosuccinate synthase (EC 6.3.4.5). Genes: argG (SAMN05216333_10746, A0A1H8NAZ0)
  L-citrulline + L-aspartate + ATP = 2-(N(omega)-L-arginino)succinate + AMP + diphosphate + H(+) [RHEA:10932]
Step 3 of 3: argininosuccinate lyase (EC 4.3.2.1). Genes: argH (SAMN05216333_11564, A0A1H8RU48)
  2-(N(omega)-L-arginino)succinate = fumarate + L-arginine [RHEA:24020]
